Stilbenoid, diarylheptanoid and gingerol biosynthesis - Tarenaya hassleriana (spider flower)
KEGG pathway thj00945
Organism: Tarenaya hassleriana (spider flower) (Eukaryotes > Plants > Eudicots > Caper family)
Derived from the reference map by orthology, which does not show that the pathway is active here.
Class: Metabolism > Biosynthesis of other secondary metabolites

[Reactions]
* Cinnamoyl-CoA => p-Coumaroyl-CoA. Cinnamoyl-CoA + [Reduced NADPH---hemoprotein reductase] + Oxygen <=> p-Coumaroyl-CoA + [Oxidized NADPH---hemoprotein reductase] + H2O (R08815, EC 1.14.14.91). Catalysed by trans-cinnamate 4-monooxygenase: 104800793, 104815827, 104808912.
* p-Coumaroyl-CoA => 4-Coumaroylshikimate. p-Coumaroyl-CoA + Shikimate <=> CoA + 4-Coumaroylshikimate (R02416, EC 2.3.1.133). Catalysed by shikimate O-hydroxycinnamoyltransferase: 104804487, 104809269, 104809270, 104812535, 104817818, 104819144, 104819970, 104814627.
* 4-Coumaroylshikimate => 5-O-Caffeoylshikimic acid. 4-Coumaroylshikimate + [Reduced NADPH---hemoprotein reductase] + Oxygen <=> 5-O-Caffeoylshikimic acid + [Oxidized NADPH---hemoprotein reductase] + H2O (R06582, EC 1.14.14.96). Catalysed by 5-O-(4-coumaroyl)-D-quinate 3'-monooxygenase: 104803227.
* 5-O-Caffeoylshikimic acid => Caffeoyl-CoA. 5-O-Caffeoylshikimic acid + CoA <=> Caffeoyl-CoA + Shikimate (R07433, EC 2.3.1.133). Catalysed by shikimate O-hydroxycinnamoyltransferase: 104804487, 104809269, 104809270, 104812535, 104817818, 104819144, 104819970, 104814627.
* Caffeoyl-CoA => Feruloyl-CoA. S-Adenosyl-L-methionine + Caffeoyl-CoA <=> S-Adenosyl-L-homocysteine + Feruloyl-CoA (R01942, EC 2.1.1.104). Catalysed by caffeoyl-CoA O-methyltransferase: 104804378, 104807886, 104811735, 104819570, 104825058.
* p-Coumaroyl-CoA => p-Coumaroyl quinic acid. p-Coumaroyl-CoA + Quinate <=> CoA + p-Coumaroyl quinic acid (R07432, EC 2.3.1.133). Catalysed by shikimate O-hydroxycinnamoyltransferase: 104804487, 104809269, 104809270, 104812535, 104817818, 104819144, 104819970, 104814627.
* p-Coumaroyl quinic acid => Chlorogenate. p-Coumaroyl quinic acid + [Reduced NADPH---hemoprotein reductase] + Oxygen <=> Chlorogenate + [Oxidized NADPH---hemoprotein reductase] + H2O (R04342, EC 1.14.14.96). Catalysed by 5-O-(4-coumaroyl)-D-quinate 3'-monooxygenase: 104803227.
* Chlorogenate => Caffeoyl-CoA. Caffeoyl-CoA + Quinate <=> CoA + Chlorogenate (R01945, EC 2.3.1.133). Catalysed by shikimate O-hydroxycinnamoyltransferase: 104804487, 104809269, 104809270, 104812535, 104817818, 104819144, 104819970, 104814627.
